# Alanine, aspartate and glutamate metabolism - Blautia massiliensis
KEGG pathway bmas00250
Organism: Blautia massiliensis (Prokaryotes > Bacteria > Clostridia > Blautia)
The steps and any description are KEGG's general ones. This genome's genes are matched to them by orthology.
Class: Metabolism > Amino acid metabolism

Reactions
* L-Glutamate <=> Ammonia + 2-Oxoglutarate. L-Glutamate + NADP+ + H2O <=> 2-Oxoglutarate + Ammonia + NADPH + H+ (R00248, EC 1.4.1.13, 1.4.1.4). Catalysed by glutamate dehydrogenase (NADP+): gdhA (LK422_11255); glutamate synthase (NADPH) small chain: LK422_05145, gltA (LK422_09075).
* L-Glutamine + 2-Oxoglutarate => L-Glutamate. 2 L-Glutamate + NADP+ <=> L-Glutamine + 2-Oxoglutarate + NADPH + H+ (R00114, EC 1.4.1.13). Catalysed by glutamate synthase (NADPH) small chain: LK422_05145, gltA.
* L-Glutamate => L-Glutamine. ATP + L-Glutamate + Ammonia <=> ADP + Orthophosphate + L-Glutamine (R00253, EC 6.3.1.2). Catalysed by glutamine synthetase: LK422_05120, glnA (LK422_05150), LK422_12795.
* L-Glutamine => Ammonia + L-Glutamate. L-Glutamine + H2O <=> L-Glutamate + Ammonia (R00256, EC 6.3.5.5). Catalysed by carbamoyl-phosphate synthase large subunit: carB (LK422_03150); carbamoyl-phosphate synthase small subunit: LK422_03145.
* L-Glutamine => Carbamoyl phosphate. 2 ATP + L-Glutamine + HCO3- + H2O <=> 2 ADP + Orthophosphate + L-Glutamate + Carbamoyl phosphate (R00575, EC 6.3.5.5). Catalysed by carbamoyl-phosphate synthase large subunit: carB; carbamoyl-phosphate synthase small subunit: LK422_03145.
* 2-Oxoglutaramate => 2-Oxoglutarate. 2-Oxoglutaramate + H2O <=> 2-Oxoglutarate + Ammonia (R00269, EC 3.5.1.3). Catalysed by omega-amidase: LK422_15000.
* L-Glutamine => D-Glucosamine 6-phosphate. L-Glutamine + D-Fructose 6-phosphate <=> L-Glutamate + D-Glucosamine 6-phosphate (R00768, EC 2.6.1.16). Catalysed by glutamine---fructose-6-phosphate transaminase (isomerizing): glmS (LK422_03610), glmS (LK422_04935), glmS (LK422_06595).
* L-Glutamine => 5-Phosphoribosylamine. 5-Phosphoribosylamine + Diphosphate + L-Glutamate <=> L-Glutamine + 5-Phospho-alpha-D-ribose 1-diphosphate + H2O (R01072, EC 2.4.2.14). Catalysed by amidophosphoribosyltransferase: purF (LK422_05125), LK422_08460.
* L-Alanine <=> Pyruvate. L-Alanine + 2-Oxoglutarate <=> Pyruvate + L-Glutamate (R00258, EC 2.6.1.2). Catalysed by alanine-synthesizing transaminase: LK422_11250.
* 2-Oxosuccinamate => Oxaloacetate. 2-Oxosuccinamate + H2O <=> Oxaloacetate + Ammonia (R00348, EC 3.5.1.3). Catalysed by omega-amidase: LK422_15000.
* L-Aspartate <=> Oxaloacetate. L-Aspartate + 2-Oxoglutarate <=> Oxaloacetate + L-Glutamate (R00355, EC 2.6.1.1). Catalysed by aspartate aminotransferase: LK422_15065.
* L-Aspartate => Oxaloacetate. L-Aspartate + H2O + Oxygen <=> Oxaloacetate + Ammonia + Hydrogen peroxide (R00357, EC 1.4.3.16). Catalysed by L-aspartate oxidase: LK422_05095.
* L-Aspartate => L-Asparagine. ATP + L-Aspartate + Ammonia <=> AMP + Diphosphate + L-Asparagine (R00483, EC 6.3.1.1). Catalysed by aspartate--ammonia ligase: asnA (LK422_14470).
* L-Aspartate => Fumarate. L-Aspartate <=> Fumarate + Ammonia (R00490, EC 4.3.1.1). Catalysed by aspartate ammonia-lyase: LK422_15400.
* L-Aspartate => N6-(1,2-Dicarboxyethyl)-AMP. GTP + IMP + L-Aspartate <=> GDP + Orthophosphate + N6-(1,2-Dicarboxyethyl)-AMP (R01135, EC 6.3.4.4). Catalysed by adenylosuccinate synthase: LK422_12170.
* N6-(1,2-Dicarboxyethyl)-AMP => Fumarate. N6-(1,2-Dicarboxyethyl)-AMP <=> Fumarate + AMP (R01083, EC 4.3.2.2). Catalysed by adenylosuccinate lyase: purB (LK422_12175).
* L-Aspartate => N-Carbamoyl-L-aspartate. Carbamoyl phosphate + L-Aspartate <=> Orthophosphate + N-Carbamoyl-L-aspartate (R01397, EC 2.1.3.2). Catalysed by aspartate carbamoyltransferase catalytic subunit: pyrB (LK422_05260); aspartate carbamoyltransferase regulatory subunit: LK422_05255.
* L-Aspartate => N-(L-Arginino)succinate. ATP + L-Citrulline + L-Aspartate <=> AMP + Diphosphate + N-(L-Arginino)succinate (R01954, EC 6.3.4.5). Catalysed by argininosuccinate synthase: LK422_13710.
* N-(L-Arginino)succinate => Fumarate. N-(L-Arginino)succinate <=> Fumarate + L-Arginine (R01086, EC 4.3.2.1). Catalysed by argininosuccinate lyase: argH (LK422_05015).
